Organism: Paraburkholderia diazotrophica. Proteins placed by automatic annotation (unreviewed entries).

Member. Genes: SAMN05192539_105212 (A0A1H7EII1)
  C-terminal L-cysteinyl-[HypE protein] + carbamoyl phosphate + ATP + H2O = C-terminal S-carboxamide-L-cysteinyl-[HypE protein] + AMP + phosphate + diphosphate + H(+) [RHEA:55636]

Pathway: [NiFe] hydrogenase maturation (protein modification) in Paraburkholderia diazotrophica.
